One subsystem of EMBL GEMs Marmoricola aequoreus NRRL B 24464, a genome-scale metabolic model of Marmoricola aequoreus NRRL B 24464: 10 reactions and 16 genes.
The model file names no subsystems; reactions are grouped by the subsystem or pathway that their identifiers have in BiGG, VMH, KEGG or MetaCyc, so a group may be only a fragment of its pathway.

1. Alanyl aminopeptidase (cys-gly), EC 3.4.13.18
   Cys-Gly + H2O → L-Cysteine + Glycine  (cytosol)
   Genes: WP_030482545.1 or WP_030484023.1 or WP_030485247.1

2. Cysteine desulfurase
   L-Cysteine → L-Alanine + Sulfur  (cytosol)
   Genes: WP_030482545.1

3. Sulfate adenyltransferase, EC 2.7.7.4
   ATP + GTP + H2O + Sulfate → Adenosine 5'-phosphosulfate + GDP + Phosphate + Diphosphate  (cytosol)
   Genes: WP_030483038.1 or (WP_030484794.1 and WP_030484795.1)

4. Adenylyl-sulfate kinase, EC 2.7.1.25
   Adenosine 5'-phosphosulfate + ATP → ADP + H+ + 3'-Phosphoadenylyl sulfate  (cytosol)
   Genes: WP_030482970.1 or WP_084597118.1 or (WP_030484794.1 and WP_030484795.1)

5. Phosphoadenylyl-sulfate reductase (thioredoxin), EC 1.8.4.8
   3'-Phosphoadenylyl sulfate + Reduced thioredoxin → 2 H+ + Adenosine 3',5'-bisphosphate + Sulfite + Oxidized thioredoxin  (cytosol)
   Genes: WP_030483649.1 or WP_084596964.1

6. 3',5'-bisphosphate nucleotidase, EC 3.1.3.7
   H2O + Adenosine 3',5'-bisphosphate → AMP + Phosphate  (cytosol)
   Genes: WP_030482743.1 or WP_030485186.1

7. Sulfite reductase  NADPH2, EC 1.8.1.2
   5 H+ + 3 NADPH + Sulfite → 3 H2O + Hydrogen sulfide + 3 NADP+  (cytosol)

8. Cysteine synthase, EC 2.5.1.65
   O-Acetyl-L-serine + Hydrogen sulfide → Acetate + L-Cysteine + H+  (cytosol)
   Genes: WP_030483457.1 or WP_030484866.1

9. Serine O-acetyltransferase, EC 2.3.1.30
   Acetyl-CoA + L-Serine ⇌ O-Acetyl-L-serine + CoA  (cytosol)
   Genes: WP_030484254.1

10. O-acetyl-L-serine sulfhydrylase, EC 2.5.1.47
   O-Acetyl-L-serine + Thiosulfate → Acetate + S-Sulfo-L-cysteine  (cytosol)
   Genes: WP_051706028.1

Genes: WP_030482970.1, WP_084597118.1, WP_030484794.1, WP_030484795.1, WP_030482545.1, WP_030484023.1, WP_030485247.1, WP_030482743.1, WP_030485186.1, WP_030483457.1, WP_030484866.1, WP_030483649.1, WP_084596964.1, WP_030483038.1, WP_030484254.1, WP_051706028.1

Subsystem: Cysteine Metabolism